Ketogluconate Metabolism (SMP0465938)

Organism: Citrobacter amalonaticus Y19
Category: Metabolite Pathway / Metabolic
Propagated by homology from SMP0002017

Description
The ketogluconate metabolism starts with the degradation of 2,5-didehydro-D-gluconate either through a NADPH dependent 2,5-diketo-D-gluconate reductase resulting in the release of a NADP and 5-dehydro-D-gluconate or through a NADPH dependent 2,5-diketo-D-gluconate reductase protein complex resulting in the release of a NADP and a 2-keto-L-gulonate. The 2-keto-L-gulonate interacts with a NADPH 2-keto-L-gulonate reductase resulting in a NADP and a L-idonate. The L-idonate interacts with a NADP L-idonate 5-dehydrogenase resulting in the release of hydrogen ion, a NADPH and a 5-dehydro-D-gluconate. The 5-dehydro-D-gluconate interacts with a NADPH driven 5-keto-D-gluconate 5-reductase resulting in the release of a NADP and a D-gluconate. The other way to produce D-gluconate is by having 2,5-Didehydro-D-gluconate interacting with a NADPH and hydrogen ion resulting in the release of a NADP and a 2-keto-D-gluconate which then interact with NADPH a 2-keto-D-gluconate reductase resulting in a NADP and a D-gluconate The D-gluconate is phosphorylated by an ATP driven D-gluconate kinase resulting in a ADP, a hydrogen ion and a D-gluconate 6-phosphate. This compound can either join the Entner-Doudoroff pathway or be metabolized by a NADP dependent 6-phosphogluconate dehydrogenase resulting in a NADPH, a carbon dioxide and a D-ribulose 5-phosphate. The Entner-doudoroff pathway is dehydrated by a phosphogluconate dehydratase resulting in a water molecule and a 2-dehydro-3-deoxy-D-gluconate 6-phosphate. This compound then interacts with a 2-keto-3-deoxygluconate 6-phosphate aldolase resulting in a D-glyceraldehyde 3-phosphate and a pyruvic acid. The d-glyceraldehyde 3-phosphate is incorporated into a glycolysis while the pyruvic acid is decarboxylated into acetyl CoA

Reactions among these elements
1. L-Idonate + NADP => Hydrogen Ion + NADPH + 5-Keto-D-gluconate; catalysed by L-idonate 5-dehydrogenase
2. gluconate 6-phosphate + NADP => NADPH + Carbon dioxide + D-Ribulose 5-phosphate; catalysed by 6-phosphogluconate dehydrogenase

Proteins
Reductase; L-idonate 5-dehydrogenase; Oxidoreductase; Gluconokinase; Dihydroxy-acid dehydratase; KHG/KDPG aldolase; 6-phosphogluconate dehydrogenase; Gluconate 5-dehydrogenase

Genes in the diagram
F384_04655, dkgB, F384_07655, F384_07020, F384_16275, idnK, ilvD, F384_08935, F384_08640, F384_16985

Compounds and other labels in the diagram
2,5-Diketo-D-gluconate; 2-Keto-3-deoxy-6-phosphogluconic acid; 2-Keto-L-gluconate; 5-Keto-D-gluconate; Adenosine diphosphate; Adenosine triphosphate; Carbon dioxide; D-Glyceraldehyde 3-phosphate; D-Ribulose 5-phosphate; gluconate 6-phosphate; Gluconic acid; Hydrogen Ion; L-Idonate; NADP; NADPH; Pyruvic acid; Water